Glycolysis / Gluconeogenesis - Enterococcus devriesei
KEGG pathway ede00010
Organism: Enterococcus devriesei (Prokaryotes > Bacteria > Bacilli > Enterococcus)
The steps and any description are KEGG's general ones. This genome's genes are matched to them by orthology.
Only part of this genome's gene assignments is listed here.
Class: Metabolism > Carbohydrate metabolism

Glycolysis is the process of converting glucose into pyruvate and generating small amounts of ATP (energy) and NADH (reducing power). It is a central pathway that produces important precursor metabolites: six-carbon compounds of glucose-6P and fructose-6P and three-carbon compounds of glycerone-P, glyceraldehyde-3P, glycerate-3P, phosphoenolpyruvate, and pyruvate. Acetyl-CoA, another important precursor metabolite, is produced by oxidative decarboxylation of pyruvate. When the enzyme genes of this pathway are examined in completely sequenced genomes, the reaction steps of three-carbon compounds from glycerone-P to pyruvate form a conserved core module, which is found in almost all organisms and which sometimes contains operon structures in bacterial genomes. Gluconeogenesis is a synthesis pathway of glucose from noncarbohydrate precursors. It is essentially a reversal of glycolysis with minor variations of alternative paths.

Glycolysis (Embden-Meyerhof pathway), glucose => pyruvate (module M00001, complete in this genome):
(1) alpha-D-Glucose => alpha-D-Glucose 6-phosphate. ATP + alpha-D-Glucose <=> ADP + alpha-D-Glucose 6-phosphate (R01786, EC 2.7.1.2). Catalysed by glucokinase: AAEO79_08390.
(2) alpha-D-Glucose 6-phosphate <=> D-Fructose 6-phosphate (R13199, EC 5.3.1.9). Catalysed by glucose-6-phosphate isomerase: AAEO79_07780.
(3) D-Fructose 6-phosphate => D-Fructose 1,6-bisphosphate. ATP + D-Fructose 6-phosphate <=> ADP + D-Fructose 1,6-bisphosphate (R00756, EC 2.7.1.11). Catalysed by 6-phosphofructokinase 1: pfkA (AAEO79_07705).
(4) D-Fructose 1,6-bisphosphate <=> Glycerone phosphate + D-Glyceraldehyde 3-phosphate (R01068, EC 4.1.2.13). Catalysed by fructose-bisphosphate aldolase, class II: AAEO79_01045, AAEO79_01685, AAEO79_04915, AAEO79_09275, AAEO79_13910, AAEO79_14490.
(5) Glycerone phosphate <=> D-Glyceraldehyde 3-phosphate. D-Glyceraldehyde 3-phosphate <=> Glycerone phosphate (R01015, EC 5.3.1.1). Catalysed by triosephosphate isomerase (TIM): tpiA (AAEO79_04820).
(6) D-Glyceraldehyde 3-phosphate <=> 3-Phospho-D-glyceroyl phosphate. D-Glyceraldehyde 3-phosphate + Orthophosphate + NAD+ <=> 3-Phospho-D-glyceroyl phosphate + NADH + H+ (R01061, EC 1.2.1.12). Catalysed by glyceraldehyde 3-phosphate dehydrogenase (phosphorylating): gap (AAEO79_04810), gap (AAEO79_06415).
(7) 3-Phospho-D-glyceroyl phosphate <=> 3-Phospho-D-glycerate. ATP + 3-Phospho-D-glycerate <=> ADP + 3-Phospho-D-glyceroyl phosphate (R01512, EC 2.7.2.3). Catalysed by phosphoglycerate kinase: AAEO79_04815.
(8) 3-Phospho-D-glycerate <=> 2-Phospho-D-glycerate. 2-Phospho-D-glycerate <=> 3-Phospho-D-glycerate (R01518, EC 5.4.2.11). Catalysed by 2,3-bisphosphoglycerate-dependent phosphoglycerate mutase: gpmA (AAEO79_00700), AAEO79_07330.
(9) 2-Phospho-D-glycerate <=> Phosphoenolpyruvate. 2-Phospho-D-glycerate <=> Phosphoenolpyruvate + H2O (R00658, EC 4.2.1.11). Catalysed by enolase 1/2/3: eno (AAEO79_01555), eno (AAEO79_04825).
(10) Phosphoenolpyruvate => Pyruvate. ATP + Pyruvate <=> ADP + Phosphoenolpyruvate (R00200, EC 2.7.1.40). Catalysed by pyruvate kinase: pyk (AAEO79_07700).

Gluconeogenesis, oxaloacetate => fructose-6P (module M00003, complete in this genome):
(1) Oxaloacetate => Phosphoenolpyruvate. ATP + Oxaloacetate <=> ADP + Phosphoenolpyruvate + CO2 (R00341, EC 4.1.1.49). Catalysed by phosphoenolpyruvate carboxykinase (ATP): AAEO79_06685.
(2) Phosphoenolpyruvate <=> 2-Phospho-D-glycerate. Reaction R00658 (eno), as in step 9 of module M00001.
(3) 2-Phospho-D-glycerate <=> 3-Phospho-D-glycerate. Reaction R01518 (gpmA, AAEO79_07330), as in step 8 of module M00001.
(4) 3-Phospho-D-glycerate <=> 3-Phospho-D-glyceroyl phosphate. Reaction R01512 (AAEO79_04815), as in step 7 of module M00001.
(5) 3-Phospho-D-glyceroyl phosphate <=> D-Glyceraldehyde 3-phosphate. Reaction R01061 (gap), as in step 6 of module M00001.
(6) D-Glyceraldehyde 3-phosphate <=> Glycerone phosphate. Reaction R01015 (tpiA), as in step 5 of module M00001.
(7) Glycerone phosphate + D-Glyceraldehyde 3-phosphate <=> D-Fructose 1,6-bisphosphate. Reaction R01068 (AAEO79_01045, AAEO79_01685, AAEO79_04915, AAEO79_09275, AAEO79_13910, AAEO79_14490), as in step 4 of module M00001.
(8) D-Fructose 1,6-bisphosphate => D-Fructose 6-phosphate. D-Fructose 1,6-bisphosphate + H2O <=> D-Fructose 6-phosphate + Orthophosphate (R00762, EC 3.1.3.11). Catalysed by fructose-1,6-bisphosphatase III: AAEO79_03370.

Pyruvate oxidation, pyruvate => acetyl-CoA (module M00307, complete in this genome):
(1) Pyruvate + Thiamin diphosphate => 2-(alpha-Hydroxyethyl)thiamine diphosphate. Pyruvate + Thiamin diphosphate <=> 2-(alpha-Hydroxyethyl)thiamine diphosphate + CO2 (R00014, EC 1.2.4.1). Catalysed by pyruvate dehydrogenase E1 component subunit alpha: pdhA (AAEO79_07080); pyruvate dehydrogenase E1 component subunit beta: AAEO79_07075.
(2) 2-(alpha-Hydroxyethyl)thiamine diphosphate + Enzyme N6-(lipoyl)lysine <=> [Dihydrolipoyllysine-residue acetyltransferase] S-acetyldihydrolipoyllysine + Thiamin diphosphate (R03270, EC 1.2.4.1). Catalysed by pyruvate dehydrogenase E1 component subunit alpha: pdhA; pyruvate dehydrogenase E1 component subunit beta: AAEO79_07075.
(3) [Dihydrolipoyllysine-residue acetyltransferase] S-acetyldihydrolipoyllysine <=> Acetyl-CoA + Enzyme N6-(dihydrolipoyl)lysine. Acetyl-CoA + Enzyme N6-(dihydrolipoyl)lysine <=> CoA + [Dihydrolipoyllysine-residue acetyltransferase] S-acetyldihydrolipoyllysine (R02569, EC 2.3.1.12). Catalysed by pyruvate dehydrogenase E2 component (dihydrolipoyllysine-residue acetyltransferase): AAEO79_00330, AAEO79_07070.
* Alternative to steps 1-3: Pyruvate => Acetyl-CoA. Pyruvate + CoA + NAD+ <=> Acetyl-CoA + CO2 + NADH + H+ (R00209, EC 1.2.1.104). Catalysed by pyruvate dehydrogenase E1 component subunit alpha: pdhA; pyruvate dehydrogenase E1 component subunit beta: AAEO79_07075; dihydrolipoyl dehydrogenase: lpdA (AAEO79_00335), lpdA (AAEO79_07065); pyruvate dehydrogenase E2 component (dihydrolipoyllysine-residue acetyltransferase): AAEO79_00330, AAEO79_07070. Alternatively: 2 Reduced ferredoxin + Acetyl-CoA + CO2 + 2 H+ <=> 2 Oxidized ferredoxin + Pyruvate + CoA (R01196, EC 1.2.7.1). Catalysed by pyruvate-ferredoxin/flavodoxin oxidoreductase: nifJ (AAEO79_06960), nifJ (AAEO79_07480). Alternatively: Pyruvate + CoA + Oxidized flavodoxin <=> Acetyl-CoA + CO2 + Reduced flavodoxin (R10866, EC 1.2.8.1). Catalysed by pyruvate-ferredoxin/flavodoxin oxidoreductase: nifJ.
(4) Enzyme N6-(dihydrolipoyl)lysine <=> Enzyme N6-(lipoyl)lysine. Enzyme N6-(dihydrolipoyl)lysine + NAD+ <=> Enzyme N6-(lipoyl)lysine + NADH + H+ (R07618, EC 1.8.1.4). Catalysed by dihydrolipoyl dehydrogenase: lpdA.

Further reactions:
* alpha-D-Glucose <=> beta-D-Glucose (R01602, EC 5.1.3.3). Catalysed by aldose 1-epimerase: AAEO79_14510, AAEO79_14930.
* beta-D-Glucose => beta-D-Glucose 6-phosphate. ATP + beta-D-Glucose <=> ADP + beta-D-Glucose 6-phosphate (R01600, EC 2.7.1.2). Catalysed by glucokinase: AAEO79_08390.
* alpha-D-Glucose 6-phosphate <=> beta-D-Glucose 6-phosphate (R02739, EC 5.3.1.9). Catalysed by glucose-6-phosphate isomerase: AAEO79_07780.
* alpha-D-Glucose 6-phosphate <=> beta-D-Fructose 6-phosphate (R02740, EC 5.3.1.9). Catalysed by glucose-6-phosphate isomerase: AAEO79_07780.
* Pyruvate <=> Phosphoenolpyruvate. ATP + Pyruvate + Orthophosphate <=> AMP + Phosphoenolpyruvate + Diphosphate (R00206, EC 2.7.9.1). Catalysed by pyruvate, orthophosphate dikinase: ppdK (AAEO79_16275).
* (S)-Lactate <=> Pyruvate. (S)-Lactate + NAD+ <=> Pyruvate + NADH + H+ (R00703, EC 1.1.1.27). Catalysed by L-lactate dehydrogenase: AAEO79_04100, AAEO79_09420, AAEO79_11665.
* Ethanol <=> Acetaldehyde. Ethanol + NAD+ <=> Acetaldehyde + NADH + H+ (R00754, EC 1.1.1.1). Catalysed by acetaldehyde dehydrogenase / alcohol dehydrogenase: adhE (AAEO79_01155), adhE (AAEO79_01170).
* D-Glucose 1-phosphate <=> alpha-D-Glucose 6-phosphate (R00959, EC 5.4.2.2). Catalysed by phosphoglucomutase: AAEO79_03220.
* D-Glucose => alpha-D-Glucose 6-phosphate. Protein N(pi)-phospho-L-histidine + D-Glucose <=> Protein histidine + alpha-D-Glucose 6-phosphate (R02738, EC 2.7.1.199). Catalysed by maltose/glucose PTS system EIICB component: AAEO79_05005.
* Salicin 6-phosphate => beta-D-Glucose 6-phosphate. Salicin 6-phosphate + H2O <=> Salicyl alcohol + beta-D-Glucose 6-phosphate (R05134, EC 3.2.1.86). Catalysed by 6-phospho-beta-glucosidase: AAEO79_09350, AAEO79_11125, AAEO79_16685; 6-phospho-beta-glucosidase: AAEO79_01905, AAEO79_02405, AAEO79_03560, AAEO79_11120, AAEO79_12435, AAEO79_12545, AAEO79_14160, AAEO79_14695, AAEO79_14885.
* Arbutin 6-phosphate => beta-D-Glucose 6-phosphate. Arbutin 6-phosphate + H2O <=> Hydroquinone + beta-D-Glucose 6-phosphate (R05133, EC 3.2.1.86). Catalysed by 6-phospho-beta-glucosidase: AAEO79_09350, AAEO79_11125, AAEO79_16685; 6-phospho-beta-glucosidase: AAEO79_01905, AAEO79_02405, AAEO79_03560, AAEO79_11120, AAEO79_12435, AAEO79_12545, AAEO79_14160, AAEO79_14695, AAEO79_14885.

Modules complete in this genome:
* Glycolysis, core module involving three-carbon compounds (M00002)
* Gluconeogenesis, oxaloacetate => fructose-6P (M00003)
* Glycolysis (Embden-Meyerhof pathway), glucose => pyruvate (M00001)
* Pyruvate oxidation, pyruvate => acetyl-CoA (M00307)
